Organism: Saonia flava. Proteins placed by automatic annotation (unreviewed entries).

Sub-pathway: L-histidine from 5-phospho-alpha-D-ribose 1-diphosphate
Step 1 of 9: ATP phosphoribosyltransferase (EC 2.4.2.17). Genes: hisG (GGR42_000241, A0A846QYT5)
  1-(5-phospho-beta-D-ribosyl)-ATP + diphosphate = 5-phospho-alpha-D-ribose 1-diphosphate + ATP [RHEA:18473]
Step 3 of 9: phosphoribosyl-AMP cyclohydrolase (EC 3.5.4.19); phosphoribosyl-ATP diphosphatase (EC 3.6.1.31). Genes: hisI (GGR42_000251, A0A846QYU7)
  1-(5-phospho-beta-D-ribosyl)-5'-AMP + H2O = 1-(5-phospho-beta-D-ribosyl)-5-[(5-phospho-beta-D-ribosylamino)methylideneamino]imidazole-4-carboxamide [RHEA:20049]
  1-(5-phospho-beta-D-ribosyl)-ATP + H2O = 1-(5-phospho-beta-D-ribosyl)-5'-AMP + diphosphate + H(+) [RHEA:22828]
Step 4 of 9: 1-(5-phosphoribosyl)-5-[(5-phosphoribosylamino)methylideneamino]imidazole-4-carboxamide isomerase (EC 5.3.1.16). Genes: hisA (GGR42_000248, A0A846QLF0)
  1-(5-phospho-beta-D-ribosyl)-5-[(5-phospho-beta-D-ribosylamino)methylideneamino]imidazole-4-carboxamide = 5-[(5-phospho-1-deoxy-D-ribulos-1-ylimino)methylamino]-1-(5-phospho-beta-D-ribosyl)imidazole-4-carboxamide [RHEA:15469]
Step 5 of 9: imidazole glycerol-phosphate synthase (EC 4.3.2.10). Genes: hisF (GGR42_000250, A0A846QNT9)
  5-[(5-phospho-1-deoxy-D-ribulos-1-ylimino)methylamino]-1-(5-phospho-beta-D-ribosyl)imidazole-4-carboxamide + L-glutamine = D-erythro-1-(imidazol-4-yl)glycerol 3-phosphate + 5-amino-1-(5-phospho-beta-D-ribosyl)imidazole-4-carboxamide + L-glutamate + H(+) [RHEA:24793]
Step 5 of 9: imidazole glycerol-phosphate synthase (EC 4.3.2.10); glutaminase (EC 3.5.1.2). Genes: hisH (GGR42_000246, A0A846QXF5)
  5-[(5-phospho-1-deoxy-D-ribulos-1-ylimino)methylamino]-1-(5-phospho-beta-D-ribosyl)imidazole-4-carboxamide + L-glutamine = D-erythro-1-(imidazol-4-yl)glycerol 3-phosphate + 5-amino-1-(5-phospho-beta-D-ribosyl)imidazole-4-carboxamide + L-glutamate + H(+) [RHEA:24793]
  L-glutamine + H2O = L-glutamate + NH4(+) [RHEA:15889]
Step 6 of 9: imidazoleglycerol-phosphate dehydratase (EC 4.2.1.19); histidinol-phosphatase (EC 3.1.3.15). Genes: hisB (GGR42_000245, A0A846QTX3)
  D-erythro-1-(imidazol-4-yl)glycerol 3-phosphate = 3-(imidazol-4-yl)-2-oxopropyl phosphate + H2O [RHEA:11040]
  L-histidinol phosphate + H2O = L-histidinol + phosphate [RHEA:14465]
Step 7 of 9: histidinol-phosphate transaminase (EC 2.6.1.9). Genes: hisC (GGR42_000244, A0A846QTD9)
  L-histidinol phosphate + 2-oxoglutarate = 3-(imidazol-4-yl)-2-oxopropyl phosphate + L-glutamate [RHEA:23744]
Step 9 of 9: histidinol dehydrogenase (EC 1.1.1.23). Genes: hisD (GGR42_000243, A0A846QNX3)
  L-histidinol + 2 NAD(+) + H2O = L-histidine + 2 NADH + 3 H(+) [RHEA:20641]

Pathway: L-histidine biosynthesis (amino-acid biosynthesis) in Saonia flava.
